Organism: Solanum tuberosum
Source: MapMan bin assignment (Mercator4 v7, UniTato)

Genes assigned to this bin (58):
Sotub05g006320 Soltu.DM.05G001300 Soltu.DM.01G032860 Sotub05g016860 Soltu.DM.06G028800 Soltu.DM.03G001300 Sotub11g025170 Soltu.DM.03G001290 Soltu.DM.02G027160 Soltu.DM.01G032380 Soltu.DM.04G013680 Soltu.DM.05G015900 Sotub05g006270 Soltu.DM.11G012800 Soltu.DM.11G021740 Soltu.DM.06G007800 Sotub08g023190 Soltu.DM.08G023580 Soltu.DM.11G012910 Sotub03g005110 Soltu.DM.05G001350 Soltu.DM.02G018470 Soltu.DM.09G008210 Soltu.DM.03G001310 Soltu.DM.02G017010
Soltu.DM.12G016040 Soltu.DM.05G001270 Sotub01g030820 Soltu.DM.07G028560 PGSC0003DMG400002358 Soltu.DM.11G013110 Sotub03g005120 Soltu.DM.11G021770 Soltu.DM.03G001320 Soltu.DM.01G035830 Soltu.DM.05G001280 Soltu.DM.05G001380 Sotub05g020440 Soltu.DM.05G000180 Soltu.DM.07G019290 Soltu.DM.03G014380 Soltu.DM.05G001330 Soltu.DM.03G028940 Soltu.DM.05G015890 Soltu.DM.07G009910 Soltu.DM.05G001340 Soltu.DM.05G001290 Soltu.DM.03G009560 Soltu.DM.12G016050 PGSC0003DMG400026752
Sotub05g006310 Soltu.DM.05G000170 Soltu.DM.05G011710 Soltu.DM.12G020620 Soltu.DM.05G001390 Soltu.DM.05G012380 Soltu.DM.12G001240 Sotub11g018080

MapMan bin: Enzyme classification > EC_2 transferases > EC_2-8 transferase transferring sulfur-containing group
Identifier: 50.2.8
Parent bin: Enzyme classification > EC_2 transferases
